Pathway: Starch and sucrose metabolism - Bathycoccus prasinos
KEGG pathway bpg00500
Organism: Bathycoccus prasinos (Eukaryotes > Plants > Green algae > Mamiellophyceae)
Derived from the reference map by orthology, which does not show that the pathway is active here.
Class: Metabolism > Carbohydrate metabolism

## Glycogen biosynthesis, glucose-1P => glycogen/starch (module M00854, complete in this genome)
Step 1: D-Glucose 1-phosphate => UDP-glucose. Reaction R00289. No gene is listed for this step.
Step 2: UDP-glucose => Amylose. UDP-glucose + Amylose <=> UDP + Amylose (R00292, EC 2.4.1.242). Catalysed by granule-bound starch synthase: Bathy05g03190.
Step 3: From the substrate of step 1: D-Glucose 1-phosphate => ADP-glucose. ATP + D-Glucose 1-phosphate <=> Diphosphate + ADP-glucose (R00948, EC 2.7.7.27). Catalysed by glucose-1-phosphate adenylyltransferase: Bathy04g03100, Bathy04g04110, Bathy08g01200.
Step 4: ADP-glucose => Amylose. ADP-glucose + Amylose <=> ADP + Amylose (R02421, EC 2.4.1.21, 2.4.1.242). Catalysed by starch synthase: Bathy05g03390, Bathy09g01670, Bathy16g01140, Bathy16g02240, Bathy17g00890, Bathy17g00910; granule-bound starch synthase: Bathy05g03190.
Step 5: Amylose <=> Starch (R02110, EC 2.4.1.18). Catalysed by 1,4-alpha-glucan branching enzyme: Bathy06g02210, Bathy08g03320.

## Glycogen degradation, glycogen => glucose-6P (module M00855, partly present)
Step 1: Starch => D-Glucose 1-phosphate. Starch + Orthophosphate <=> Amylose + D-Glucose 1-phosphate (R02111, EC 2.4.1.1). Catalysed by glycogen phosphorylase: Bathy13g02560, Bathy18g01360; 4-alpha-glucanotransferase: Bathy13g00790, Bathy14g02920.
Step 2: D-Glucose 1-phosphate <=> D-Glucose 6-phosphate (R08639, EC 5.4.2.2). Catalysed by phosphoglucomutase: Bathy08g00430.

## Further reactions
- Starch => Maltodextrin. Starch + n H2O <=> (n+1) Maltodextrin (R11261, EC 3.2.1.68). Catalysed by isoamylase: Bathy12g01280, Bathy16g00430.
- D-Glucose 6-phosphate <=> D-Fructose 6-phosphate (R00771, EC 5.3.1.9). Catalysed by glucose-6-phosphate isomerase: Bathy13g00670.
- UDP-glucose + D-Glucose 6-phosphate => alpha,alpha'-Trehalose 6-phosphate. UDP-glucose + alpha-D-Glucose 6-phosphate <=> UDP + alpha,alpha'-Trehalose 6-phosphate (R02737, EC 2.4.1.15). Catalysed by trehalose 6-phosphate synthase/phosphatase: Bathy01g02420, Bathy07g02380.
- alpha,alpha'-Trehalose 6-phosphate => alpha,alpha-Trehalose. alpha,alpha'-Trehalose 6-phosphate + H2O <=> alpha,alpha-Trehalose + Orthophosphate (R02778, EC 3.1.3.12). Catalysed by trehalose 6-phosphate phosphatase: Bathy04g04820; trehalose 6-phosphate synthase/phosphatase: Bathy01g02420, Bathy07g02380.
- Starch <=> Dextrin + Maltose (R02112, EC 3.2.1.1, 3.2.1.2). Catalysed by alpha-amylase: Bathy02g03490, Bathy07g04740, Bathy11g00510; beta-amylase: Bathy02g00060, Bathy09g01350, Bathy09g03330.
- Maltose => D-Glucose + Amylose. Amylose + n D-Glucose <=> n Maltose (R05196, EC 2.4.1.25). Catalysed by 4-alpha-glucanotransferase: Bathy13g00790, Bathy14g02920.
- Maltodextrin => Maltose. Maltodextrin + H2O <=> Maltose (R11262, EC 3.2.1.1, 3.2.1.2). Catalysed by alpha-amylase: Bathy02g03490, Bathy07g04740, Bathy11g00510; beta-amylase: Bathy02g00060, Bathy09g01350, Bathy09g03330.
- D-Fructose => D-Fructose 6-phosphate. ATP + D-Fructose <=> ADP + D-Fructose 6-phosphate (R00760, EC 2.7.1.4). Catalysed by fructokinase: Bathy04g03450.

## Modules complete in this genome
- Glycogen biosynthesis, glucose-1P => glycogen/starch (M00854)
